F775_05949 targets
Aegilops tauschii, PlantRegMap

Method: promoter scan with the factor's binding motif, no further support

Genes with the motif in their promoter (334):
F775_04658 F775_43848 F775_14333 F775_03118 F775_00629 F775_00678 F775_26553 F775_15950 F775_15246 F775_06014 F775_05470 F775_01092 F775_03935 F775_19212 F775_00187 F775_02970 F775_27464 F775_20597 F775_01223 F775_30891 F775_07895 F775_09873 F775_32287 F775_01354 F775_28933
F775_03424 F775_00719 EPlATAG00000001699 F775_43333 F775_13796 F775_21613 F775_18936 EPlATAG00000001784 F775_08644 F775_14838 F775_08454 EPlATAG00000001678 EPlATAG00000001763 F775_21946 F775_24537 F775_31802 F775_43529 F775_20038 F775_25925 F775_09443 F775_25028 F775_01288 EPlATAG00000001317 F775_03361 F775_42269
F775_29103 F775_43289 F775_04176 F775_05523 F775_30543 F775_29667 F775_23683 F775_14113 F775_08446 F775_17421 F775_03109 F775_14361 F775_27609 F775_31177 F775_16961 F775_05522 F775_14410 F775_03989 F775_09027 F775_16111 F775_43298 F775_19522 F775_33187 F775_29819 F775_03457
F775_21523 F775_07006 F775_26686 F775_08456 F775_25007 F775_12796 F775_24427 F775_24679 F775_18239 F775_29720 F775_28749 F775_08057 F775_43853 F775_22863 F775_04269 F775_02246 F775_29089 F775_13852 F775_33232 F775_12387 F775_10544 F775_05252 F775_09881 F775_43203 F775_15036
EPlATAG00000001051 F775_33073 F775_19008 F775_09615 F775_23282 F775_17245 F775_25029 F775_43957 F775_26294 F775_21354 F775_06839 F775_23111 F775_24206 F775_06899 F775_19495 F775_16742 F775_13791 F775_18637 F775_22790 F775_43301 F775_00486 F775_26412 EPlATAG00000000389 F775_22392 F775_30619
EPlATAG00000002245 F775_22869 F775_32550 F775_23192 F775_28434 F775_20866 F775_12406 F775_43486 F775_27449 F775_32293 F775_02273 F775_25320 F775_24500 F775_15974 F775_03420 EPlATAG00000002002 EPlATAG00000002313 F775_52651 F775_20218 EPlATAG00000002429 EPlATAG00000001964 F775_14153 EPlATAG00000001000 EPlATAG00000000017 F775_00967
F775_18268 F775_28100 F775_23445 F775_31926 F775_20029 F775_32270 F775_09434 F775_06679 F775_25369 F775_28839 F775_00377 F775_11551 F775_17546 F775_20000 F775_05488 F775_16113 F775_22880 F775_30743 F775_12826 F775_24013 F775_13081 F775_00211 F775_21401 F775_18161 EPlATAG00000000599
F775_13879 F775_02559 F775_12694 F775_01641 F775_28334 F775_01089 F775_19813 F775_01578 F775_52353 F775_01007 F775_22141 F775_30318 EPlATAG00000002705 F775_27958 F775_33102 F775_23618 F775_03044 F775_05443 F775_05006 F775_07104 F775_16608 F775_32264 F775_12568 F775_13939 F775_06112
F775_17144 F775_17665 F775_30945 F775_20033 F775_06724 F775_18190 F775_52641 F775_33037 F775_15366 F775_07100 F775_02644 F775_05875 F775_12939 F775_01130 F775_18186 F775_25708 F775_26362 F775_30006 F775_31049 F775_19448 F775_28372 F775_14953 F775_31164 F775_13483 F775_00673
EPlATAG00000002070 F775_10873 F775_20953 F775_08270 F775_32996 F775_21356 F775_04432 F775_02679 F775_19867 F775_23654 F775_09646 F775_07569 F775_28147 F775_06212 F775_20273 F775_00299 EPlATAG00000002423 F775_04700 F775_26188 F775_16651 F775_52333 EPlATAG00000001748 F775_18781 F775_25463 F775_42561
EPlATAG00000001694 F775_19878 F775_09911 F775_01088 F775_19849 F775_31515 F775_08920 F775_06170 F775_06146 F775_11673 F775_05866 F775_02425 F775_32235 F775_13119 F775_10952 F775_24076 F775_11479 F775_44024 F775_02464 F775_29610 F775_01652 F775_11674 EPlATAG00000002083 F775_30803 F775_26292
F775_25795 F775_02674 EPlATAG00000002300 F775_19393 F775_26701 F775_00051 F775_28819 F775_29516 F775_21164 F775_30301 F775_32039 F775_25786 F775_11026 F775_21549 F775_42730 F775_22283 F775_31843 F775_16215 F775_31332 F775_15603 F775_01090 F775_30648 F775_22752 F775_17143 F775_28772
F775_27011 F775_23863 F775_28119 F775_26353 F775_18310 F775_10675 F775_27148 F775_07636 F775_04631 F775_16784 F775_19301 F775_06243 F775_20994 F775_19804 F775_11207 F775_42497 F775_15920 F775_14221 F775_16862 F775_28363 F775_28258 F775_27795 F775_16954 F775_17235 F775_12599
F775_14080 F775_32967 F775_12494 F775_12876 F775_31656 F775_17303 F775_21603 F775_03603 F775_15431
